Pentose and glucuronate interconversion in Lysobacter soli

Class: Carbohydrate metabolism. Proteins placed by automatic annotation (unreviewed entries).

Member: glucuronate isomerase (EC 5.3.1.12). Genes: uxaC (DX912_04205, A0A3D8VHD5)
  D-glucuronate = D-fructuronate [RHEA:13049]
  aldehydo-D-galacturonate = keto-D-tagaturonate [RHEA:27702]
